One subsystem of Gut microbiome atlas model msp_0095, a genome-scale metabolic model of unclassified Ruminococcaceae (metagenomic species pangenome msp_0095): 3 reactions.
The model file names no subsystems; reactions are grouped by the subsystem or pathway that their identifiers have in BiGG, VMH, KEGG or MetaCyc, so a group may be only a fragment of its pathway.

1. rxn07573, EC 1.1.1.-
   NADPH + H+ + 3-Oxostearoyl-CoA => NADP + 3-Hydroxystearoyl-CoA  (cytosol)

2. rxn07725, EC 4.2.1.-
   H2O + (2E,6Z,9Z,12Z,15Z,18Z,21Z)-Tetracosahepta-2,6,9,12,15,18,21-enoyl- CoA => (6Z,9Z,12Z,15Z,18Z,21Z)-3-Hydroxytetracosahexa-6,9,12,15,18,21- enoyl-CoA  (cytosol)

3. rxn07741, EC 4.2.1.-
   H2O + (2E,6Z,9Z,12Z,15Z,18Z)-Tetracosahexa-2,6,9,12,15,18-enoyl-CoA => (6Z,9Z,12Z,15Z,18Z)-3-Hydroxytetracosapenta-6,9,12,15,18-enoyl-CoA  (cytosol)

Subsystem: Biosynthesis of unsaturated fatty acids